KDO(2)-lipid A biosynthesis in Marilutibacter penaei

Class: Glycolipid biosynthesis. Proteins placed by automatic annotation (unreviewed entries).

Sub-pathway: KDO(2)-lipid A from CMP-3-deoxy-D-manno-octulosonate and lipid IV(A)
Step 3 of 4: Kdo2-lipid IVA acyltransferase (EC 2.3.1.241). Genes: lpxL (H4F99_00270, A0A7W3U1I2)
  an alpha-Kdo-(2->4)-alpha-Kdo-(2->6)-lipid IVA + a fatty acyl-[ACP] = an alpha-Kdo-(2->4)-alpha-Kdo-(2->6)-(acyl)-lipid IVA + holo-[ACP] [RHEA:69396]

Not placed at a step:
Other members. Genes: acpP (H4F99_11095, A0A7W3U5L3)
